# Mannose type O-glycan biosynthesis - Amycolatopsis mediterranei S699
KEGG pathway amn00515
Organism: Amycolatopsis mediterranei S699 (Prokaryotes > Bacteria > Actinomycetota > Amycolatopsis)
Genes are placed on KEGG's reference pathway by orthology. The organism may not use every step.
Class: Metabolism > Glycan biosynthesis and metabolism

[Reactions]
  Dolichyl phosphate D-mannose + [Protein]-L-serine => (Man)1 (Ser/Thr)1. Dolichyl phosphate D-mannose + [Protein]-L-serine <=> Dolichyl phosphate + G13027 (R07620, EC 2.4.1.109). Catalysed by dolichyl-phosphate-mannose-protein mannosyltransferase: RAM_42420.
